O-linked glycosylation of mucins

Organism: Plasmodium falciparum
Source: Reactome R-PFA-913709; GO: protein O-linked glycosylation via N-acetylgalactosamine (GO:0016266)

Inferred computationally, by protein orthology, from the curated human pathway; names of forms and residue numbers follow that pathway's proteins.

References, PMID: 17988798

Part of: O-linked glycosylation

Steps (the source gives no order):

1. Addition of galactose to the Tn antigen via an alpha-1,3 linkage forms a Core 8 glycoprotein
GalNAc-MUC19(?-6254) (PF3D7_1036900) + UDP-Gal => Core 8 (MUC19) (PF3D7_1036900) + UDP
Takes place in: Golgi lumen
Where:
  GalNAc-MUC19(?-6254) (PF3D7_1036900): with O-(N-acetylamino)galactosyl-L-serine
  UDP-Gal = UDP-alpha-D-galactose(2-)
  Core 8 (MUC19) (PF3D7_1036900): with O-(N-acetylamino)galactosyl-L-serine

2. Addition of GlcNAc to the Tn antigen via a beta-1,6 linkage forms a Core 6 glycoprotein
GalNAc-MUC19(?-6254) (PF3D7_1036900) + UDP-GlcNAc => Core 6 (MUC19) (PF3D7_1036900) + UDP
Takes place in: Golgi lumen
Where:
  UDP-GlcNAc = UDP-N-acetyl-alpha-D-glucosamine(2-)
  Core 6 (MUC19) (PF3D7_1036900): with O-(N-acetylamino)galactosyl-L-serine

3. Addition of GlcNAc to the Tn antigen via an alpha-1,3 linkage forms a Core 5 glycoprotein
GalNAc-MUC19(?-6254) (PF3D7_1036900) + UDP-GlcNAc => Core 5 (MUC19) (PF3D7_1036900) + UDP
Takes place in: Golgi lumen
Where:
  Core 5 (MUC19) (PF3D7_1036900): with O-(N-acetylamino)galactosyl-L-serine

4. Addition of GalNAc to the Tn antigen via an alpha-1,6 linkage forms a Core 7 glycoprotein
UDP-GalNAc + GalNAc-MUC19(?-6254) (PF3D7_1036900) => Core 7 (MUC19) (PF3D7_1036900) + UDP
Takes place in: Golgi lumen
Where:
  UDP-GalNAc = UDP-N-acetyl-D-galactosamine(2-)
  Core 7 (MUC19) (PF3D7_1036900): with O-(N-acetylamino)galactosyl-L-serine

Genes (1): PF3D7_1036900